Receptor: FLT3
Organism: Callithrix jacchus

Ligands in cell-cell communication lists:
FLT3LG: listed by ConnectomeDB2025; inferred from the human pair; PMID 7505204, 15147956, 9651358